A KEGG organism pathway
Organism: Mycolicibacterium farcinogenes (Prokaryotes > Bacteria > Actinomycetota > Mycolicibacterium)
Derived from the reference map by orthology, which does not show that the pathway is active here.

[Reactions]
- 2,5-Dioxopentanoate => 2-Oxoglutarate. 2,5-Dioxopentanoate + NADP+ + H2O <=> 2-Oxoglutarate + NADPH + H+ (R00264, EC 1.2.1.26). Catalysed by 2,5-dioxopentanoate dehydrogenase: K6L26_04755.
- L-Alanine <=> D-Alanine (R00401, EC 5.1.1.1). Catalysed by alanine racemase: alr (K6L26_24660).
- D-Alanine => D-Alanyl-D-alanine. ATP + 2 D-Alanine <=> ADP + Orthophosphate + D-Alanyl-D-alanine (R01150, EC 6.3.2.4). Catalysed by D-alanine-D-alanine ligase: K6L26_20810.
- D-Glutamine => D-Glutamate. D-Glutamine + H2O <=> D-Glutamate + Ammonia (R01579, EC 3.5.1.2). Catalysed by phosphoribosylformylglycinamidine synthase subunit PurQ / glutaminase: purQ (K6L26_06270).
- D-Glutamate => UDP-N-acetylmuramoyl-L-alanyl-D-glutamate. ATP + UDP-N-acetylmuramoyl-L-alanine + D-Glutamate <=> ADP + Orthophosphate + UDP-N-acetylmuramoyl-L-alanyl-D-glutamate (R02783, EC 6.3.2.9). Catalysed by UDP-N-acetylmuramoylalanine--D-glutamate ligase: murD (K6L26_13625).
- L-Glutamate <=> D-Glutamate (R00260, EC 5.1.1.3). Catalysed by glutamate racemase: murI (K6L26_10615).
- D-Phenylalanine => Phenylpyruvate. D-Phenylalanine + H2O + Quinone <=> Phenylpyruvate + Ammonia + Hydroquinone (R01374, EC 1.4.5.1). Catalysed by D-amino-acid dehydrogenase: K6L26_03700.
- LL-2,6-Diaminoheptanedioate <=> meso-2,6-Diaminoheptanedioate (R02735, EC 5.1.1.7). Catalysed by diaminopimelate epimerase: dapF (K6L26_19435).
- meso-2,6-Diaminoheptanedioate => L-Lysine. meso-2,6-Diaminoheptanedioate <=> L-Lysine + CO2 (R00451, EC 4.1.1.20). Catalysed by diaminopimelate decarboxylase: lysA (K6L26_08205), lysA (K6L26_10360).

The pathway described above: D-Amino acid metabolism - Mycolicibacterium farcinogenes
KEGG pathway mfg00470
Class: Metabolism > Metabolism of other amino acids
